Pyridoxine 5'-phosphate biosynthesis in Brucella microti CCM 4915

Class: Cofactor biosynthesis. Proteins placed by automatic annotation (unreviewed entries).

Sub-pathway: pyridoxine 5'-phosphate from D-erythrose 4-phosphate
Step 4 of 5: 4-hydroxythreonine-4-phosphate dehydrogenase (EC 1.1.1.262). Genes: pdxA (BMI_I679, C7LAZ2)
  4-(phosphooxy)-L-threonine + NAD(+) = 3-amino-2-oxopropyl phosphate + CO2 + NADH [RHEA:32275]
Step 5 of 5: pyridoxine 5'-phosphate synthase (EC 2.6.99.2). Genes: pdxJ (BMI_I1395, C7LCX7)
  3-amino-2-oxopropyl phosphate + 1-deoxy-D-xylulose 5-phosphate = pyridoxine 5'-phosphate + phosphate + 2 H2O + H(+) [RHEA:15265]
